Hydrogen sulfide biosynthesis in Notothenia coriiceps

Class: Sulfur metabolism. Proteins placed by automatic annotation (unreviewed entries).

Sub-pathway: sulfite from sulfate
Step 2 of 3: adenylyl-sulfate kinase (EC 2.7.1.25). Genes: LOC104953588 (A0A6I9NWE1)
  adenosine 5'-phosphosulfate + ATP = 3'-phosphoadenylyl sulfate + ADP + H(+) [RHEA:24152]
